Trehalose  metabolism in Solanum lycopersicum

Organism: Solanum lycopersicum. PlantSEED functional roles with their genes and reactions; genes were assigned by protein similarity to curated Arabidopsis enzymes.

Hexokinase (EC 2.7.1.1)
  genes: LOC101256649 (Solyc11g065220.1.1), Hxk2 (Solyc06g066440.2.1), Solyc12g008510.1.1, hxk1 (Solyc03g121070.2.1)
  ATP + beta-D-Glucose <=> ADP + H+ + beta-D-Glucose 6-phosphate
  ATP + MANNOSE <=> ADP + H+ + D-mannose-6-phosphate
  ATP + alpha-D-Galactose <=> ADP + H+ + D-Galactose 1-phosphate
  ATP + alpha-D-Glucose <=> ADP + H+ + alpha-D-Glucose 6-phosphate
  ATP + beta-D-Fructose <=> ADP + H+ + beta-D-Fructose 6-phosphate
Alpha,alpha-trehalose-phosphate synthase [UDP-forming] (EC 2.4.1.15)
  genes: TPS1 (Solyc07g006500.2.1), Solyc08g076650.2.1, LOC101267327 (Solyc07g055300.2.1), LOC101247563 (Solyc10g007950.2.1), Solyc10g046770.1.1, LOC101245612 (Solyc02g072150.2.1), LOC101259279 (Solyc01g005210.2.1), LOC101262611 (Solyc04g025940.2.1), LOC101255690 (Solyc05g005750.2.1), LOC101255062 (Solyc02g071590.1.1), LOC100134910 (Solyc07g062140.2.1)
  UDP-glucose + alpha-D-Glucose 6-phosphate <=> UDP + H+ + Trehalose 6-phosphate
Trehalose-6-phosphate phosphatase (EC 3.1.3.12)
  genes: TPS1 (Solyc07g006500.2.1), Solyc08g076650.2.1, LOC101267327 (Solyc07g055300.2.1), LOC101247563 (Solyc10g007950.2.1), Solyc10g046770.1.1, LOC101245612 (Solyc02g072150.2.1), LOC101259279 (Solyc01g005210.2.1), LOC101262611 (Solyc04g025940.2.1), LOC101255690 (Solyc05g005750.2.1), Solyc04g072920.2.1, Solyc05g051880.2.1, LOC101263696 (Solyc04g054930.2.1), Solyc03g083960.2.1, Solyc06g060600.1.1, LOC101247646 (Solyc08g079060.2.1), Solyc03g007290.2.1, LOC101253379 (Solyc04g082550.1.1)
  H2O + Trehalose 6-phosphate <=> Phosphate + TRHL
Trehalase (EC 3.2.1.28)
  genes: LOC101244979 (Solyc08g082860.2.1)
  H2O + TRHL <=> 2 beta-D-Glucose

Class: Carbohydrates

MetaCyc pathways covered: trehalose degradation II (cytosolic); trehalose biosynthesis I